Pathway: Base excision repair - Acinetobacter pseudolwoffii XMC5X702
KEGG pathway apse03410
Organism: Acinetobacter pseudolwoffii XMC5X702 (Prokaryotes > Bacteria > other Gammaproteobacteria > Moraxellales)
Genes are placed on KEGG's reference pathway by orthology. The organism may not use every step.
Only part of this genome's gene assignments is listed here.
Class: Genetic Information Processing > Replication and repair

Genes
  xth (LDO52_13705): exodeoxyribonuclease III [K01142; EC 3.1.11.2]
  ung (LDO52_05800): uracil-DNA glycosylase [K03648; EC 3.2.2.27]
  mutM (LDO52_02920): formamidopyrimidine-DNA glycosylase [K10563; EC 3.2.2.23, 4.2.99.18]
